Transport in Solirubrum puertoriconensis MC1A
Subsystem of EMBL GEMs Solirubrum puertoriconensis MC1A, a genome-scale metabolic model of Solirubrum puertoriconensis MC1A. It holds 52 reactions and 15 genes.
The model file names no subsystems; reactions are grouped by the subsystem or pathway that their identifiers have in BiGG, VMH, KEGG or MetaCyc, so a group may be only a fragment of its pathway.

1. 2 Phosphoglycolate transport inout via proton symport (2PGLYCt6)
   H+ [extracellular space] + 2-Phosphoglycolate [extracellular space] <=> 2-Phosphoglycolate [cytosol] + H+ [cytosol]

2. 5 Methylthio D ribose transport inout via proton symport (5MTRt2)
   5-Methylthio-D-ribose [extracellular space] + H+ [extracellular space] <=> 5-Methylthio-D-ribose [cytosol] + H+ [cytosol]

3. Acetoin transport via ABC system (ACTNabc)
   ATP [cytosol] + H2O [cytosol] + R Acetoin [extracellular space] => ADP [cytosol] + H+ [cytosol] + Phosphate [cytosol] + R Acetoin [cytosol]

4. Adenosine transport in via proton symport (ADNt2)
   Adenosine [extracellular space] + H+ [extracellular space] => Adenosine [cytosol] + H+ [cytosol]
   Genes: WP_059067104.1

5. L aspartate reversible transport via proton symport (ASPt2r)
   L-Aspartate [extracellular space] + H+ [extracellular space] <=> L-Aspartate [cytosol] + H+ [cytosol]
   Genes: WP_059067911.1

6. Butanesulfonate transport via ABC system (BUTSabc)
   ATP [cytosol] + H2O [cytosol] + Butanesulfonate [extracellular space] => ADP [cytosol] + H+ [cytosol] + Phosphate [cytosol] + Butanesulfonate [cytosol]

7. Calcium transport inout via proton antiporter (CAt4)
   Calcium [cytosol] + H+ [extracellular space] <=> H+ [cytosol] + Calcium [extracellular space]

8. Cadminum transport out via antiport (CD2t4)
   Cadmium [cytosol] + H+ [extracellular space] + Potassium [extracellular space] => H+ [cytosol] + Potassium [cytosol] + Cadmium [extracellular space]
   Genes: WP_059071890.1

9. Cellobiose transport via PEP:Pyr PTS (CELLBpts_1)
   Phosphoenolpyruvate [cytosol] + Cellobiose [extracellular space] => Pyruvate [periplasm] + 6pgg c [cytosol]

10. Citrate transport in via Ni complex (CITt12)
   Citrate [extracellular space] + H+ [extracellular space] + Nickel [extracellular space] => Citrate [cytosol] + H+ [cytosol] + Nickel [cytosol]

11. COAt
   CoA [extracellular space] <=> CoA [cytosol]

12. Cobalt (Co+2) transport via diffusion (extracellular to cytoplasm) (COBALTt5)
   Co2+ [cytosol] <=> Co2+ [extracellular space]
   Genes: WP_078063096.1

13. Copper export via ATPase (Cut1), EC 3.6.3.4
   ATP [cytosol] + Cu2+ [cytosol] + H2O [cytosol] => ADP [cytosol] + H+ [cytosol] + Phosphate [cytosol] + Cu2+ [extracellular space]
   Genes: WP_078062852.1

14. Cytidine transport in via proton symport (CYTDt2)
   Cytidine [extracellular space] + H+ [extracellular space] => Cytidine [cytosol] + H+ [cytosol]
   Genes: WP_059067104.1

15. Diacetyl transport out via proton antiport (DACTt3)
   H+ [extracellular space] + Diacetyl [cytosol] => H+ [cytosol] + Diacetyl [extracellular space]

16. Dodecanoate transport via proton symport (DDCAt2pp)
   Dodecanoate (n-C12:0) [periplasm] + H+ [periplasm] => Dodecanoate (n-C12:0) [cytosol] + H+ [cytosol]

17. Ethanesulfonate transport via ABC system (ETHSabc)
   ATP [cytosol] + H2O [cytosol] + Ethanesulfonate [extracellular space] => ADP [cytosol] + H+ [cytosol] + Phosphate [cytosol] + Ethanesulfonate [cytosol]

18. Iron (II) transport via ABC system (FE2abc)
   ATP [cytosol] + H2O [cytosol] + Fe2+ [extracellular space] => ADP [cytosol] + Fe2+ [cytosol] + H+ [cytosol] + Phosphate [cytosol]
   Genes: WP_078063200.1

19. Fumarate reversible transport via symport (FUMt2r)
   Fumarate [extracellular space] + H+ [extracellular space] <=> Fumarate [cytosol] + H+ [cytosol]
   Genes: WP_078062837.1

20. D galactose transport in via proton symport (GALt2)
   D-Galactose [extracellular space] + H+ [extracellular space] => D-Galactose [cytosol] + H+ [cytosol]
   Genes: WP_059068745.1

21. D-galacturonate transport via proton symport, reversible (GALURt2r)
   D-Galacturonate [extracellular space] + H+ [extracellular space] <=> D-Galacturonate [cytosol] + H+ [cytosol]
   Genes: WP_059071086.1

22. D-glucuronate transport via proton symport, reversible (GLCURt2r)
   D-Glucuronate [extracellular space] + H+ [extracellular space] <=> D-Glucuronate [cytosol] + H+ [cytosol]
   Genes: WP_059071086.1

23. Glucan transport via ATP transporter (GLUCAN2abc)
   ATP [cytosol] + H2O [cytosol] + Beta-1,3/1,4-glucan (Barley, n=6, Glc beta1->3,4 Glc) [extracellular space] => ADP [cytosol] + H+ [cytosol] + Phosphate [cytosol] + Beta-1,3/1,4-glucan (Barley, n=6, Glc beta1->3,4 Glc) [cytosol]

24. Glucan transport via ATP transporter (GLUCANabc)
   ATP [cytosol] + H2O [cytosol] + Beta-1,3/1,4-glucan (Barley, n=4, Glc beta1->3,4 Glc) [extracellular space] => ADP [cytosol] + H+ [cytosol] + Phosphate [cytosol] + Beta-1,3/1,4-glucan (Barley, n=4, Glc beta1->3,4 Glc) [cytosol]

25. L glutamate transport via proton symport  reversible (GLUt2r)
   L-Glutamate [extracellular space] + H+ [extracellular space] <=> L-Glutamate [cytosol] + H+ [cytosol]
   Genes: WP_059067911.1

26. Na+/glutamate symport (GLUt4)
   L-Glutamate [extracellular space] + Sodium [extracellular space] => L-Glutamate [cytosol] + Sodium [cytosol]
   Genes: WP_059067911.1

27. Glycine betaine transport via proton symport, reversible (GLYBt2r)
   Glycine betaine [extracellular space] + H+ [extracellular space] <=> Glycine betaine [cytosol] + H+ [cytosol]

28. Hexadecanoate transport via proton symport (HDCAt2pp)
   H+ [periplasm] + Hexadecanoate (n-C16:0) [periplasm] => H+ [cytosol] + Hexadecanoate (n-C16:0) [cytosol]
   Genes: WP_059071857.1

29. Hexanesulfonate transport via ABC system (HEXSabc)
   ATP [cytosol] + H2O [cytosol] + Hexanesulfonate [extracellular space] => ADP [cytosol] + H+ [cytosol] + Phosphate [cytosol] + Hexanesulfonate [cytosol]

30. Inosine transport in via proton symport (INSt2)
   H+ [extracellular space] + Inosine [extracellular space] => H+ [cytosol] + Inosine [cytosol]
   Genes: WP_059067104.1

31. Inositol transport in via proton symport (INSTt2)
   H+ [extracellular space] + Myo-Inositol [extracellular space] <=> H+ [cytosol] + Myo-Inositol [cytosol]

32. Isethionate transport via ABC system (ISTNTabc)
   ATP [cytosol] + H2O [cytosol] + Isethionate [extracellular space] => ADP [cytosol] + H+ [cytosol] + Phosphate [cytosol] + Isethionate [cytosol]

33. Potassium transport via uniport (facilitated diffusion) (Kt1)
   Potassium [extracellular space] => Potassium [cytosol]
   Genes: WP_059072686.1

34. Lactose transport via PEP:Pyr PTS (LACpts)
   Phosphoenolpyruvate [cytosol] + Lactose [extracellular space] => Pyruvate [cytosol] + Lactose-6-phosphate [cytosol]

35. L leucine reversible transport via proton symport (LEUt2r)
   H+ [extracellular space] + L-Leucine [extracellular space] <=> H+ [cytosol] + L-Leucine [cytosol]

36. Laminoribiose transport via ABC-transporter (LMN2abc)
   ATP [cytosol] + H2O [cytosol] + Laminaribiose [extracellular space] => ADP [cytosol] + H+ [cytosol] + Phosphate [cytosol] + Laminaribiose [cytosol]

37. L malate reversible transport via proton symport (MALt2r)
   H+ [extracellular space] + L-Malate [extracellular space] <=> H+ [cytosol] + L-Malate [cytosol]
   Genes: WP_078062837.1

38. MALTHPabc
   ATP [cytosol] + H2O [cytosol] + Maltoheptaose [extracellular space] => ADP [cytosol] + H+ [cytosol] + Maltoheptaose [cytosol] + Phosphate [cytosol]

39. Maltohexaose transport via ABC system (MALTHXabc)
   ATP [cytosol] + H2O [cytosol] + Maltohexaose [extracellular space] => ADP [cytosol] + H+ [cytosol] + Maltohexaose [cytosol] + Phosphate [cytosol]

40. Magnesium transport in/out via permease (no H+) (MGt5)
   Magnesium [extracellular space] => Magnesium [cytosol]
   Genes: WP_059071855.1 or WP_078063096.1

41. Manganese transport in via proton symport (MNt2)
   H+ [extracellular space] + Mn2+ [extracellular space] => H+ [cytosol] + Mn2+ [cytosol]
   Genes: WP_078063224.1

42. Sodium proton antiporter (H:NA is 2) (NAt3_2)
   Sodium [cytosol] + 2 H+ [extracellular space] => 2 H+ [cytosol] + Sodium [extracellular space]
   Genes: WP_078062957.1

43. O-antigen unit (O5) translocase (OAO5t3pp)
   H+ [periplasm] + Undecaprenyl diphosphate galactose-rhamnose-mannose-abequose-acetyl [cytosol] => H+ [cytosol] + Undecaprenyl diphosphate galactose-rhamnose-mannose-abequose-acetyl [periplasm]

44. O-antigen unit (O5) translocase (OAO5t3ex)
   Undecaprenyl diphosphate galactose-rhamnose-mannose-abequose-acetyl [periplasm] => Undecaprenyl diphosphate galactose-rhamnose-mannose-abequose-acetyl [extracellular space]

45. Octadecanoate transport via proton symport (OCDCAt2pp)
   H+ [periplasm] + Octadecanoate (n-C18:0) [periplasm] => H+ [cytosol] + Octadecanoate (n-C18:0) [cytosol]

46. Octadecenoate transport via proton symport (OCDCEAt2pp)
   H+ [periplasm] + Octadecenoate (n-C18:1) [periplasm] => H+ [cytosol] + Octadecenoate (n-C18:1) [cytosol]

47. Sulfate transport in via proton symport (SO4t2)
   H+ [extracellular space] + Sulfate [extracellular space] => H+ [cytosol] + Sulfate [cytosol]
   Genes: WP_059071934.1

48. Sulfur diffusion (St)
   Sulfur [extracellular space] <=> Sulfur [cytosol]
   Genes: none (spontaneous)

49. Sulfoacetate transport via ABC system (SULAabc)
   ATP [cytosol] + H2O [cytosol] + Sulfoacetate [extracellular space] => ADP [cytosol] + H+ [cytosol] + Phosphate [cytosol] + Sulfoacetate [cytosol]

50. Thymidine transport in via proton symport (THMDt2)
   H+ [extracellular space] + Thymidine [extracellular space] => H+ [cytosol] + Thymidine [cytosol]
   Genes: WP_059067104.1

51. Tetradecanoate transport via proton symport (TTDCAt2pp)
   H+ [periplasm] + Tetradecanoate (n-C14:0) [periplasm] => H+ [cytosol] + Tetradecanoate (n-C14:0) [cytosol]

52. Zinc transport out via antiport (ZN2t4)
   Zinc [cytosol] + H+ [extracellular space] + Potassium [extracellular space] => H+ [cytosol] + Potassium [cytosol] + Zinc [extracellular space]
   Genes: WP_059071890.1